NOP58: predicted functional interactions
Reactome functional interaction network. Organism: Homo sapiens.

NOP58 has a predicted functional interaction (classifier score) with AATF (0.95), BRIX1 (0.91), BYSL (0.96), DDX18 (0.93), DDX21 (0.91), DDX27 (0.94), DDX56 (0.95), DHX15 (0.91), DIMT1 (0.93), DKC1 (0.98), DNTTIP2 (0.91), EBNA1BP2 (0.96), EIF6 (0.94), ESF1 (0.95), FBLL1 (0.90), GAR1 (0.92), GNL3L (0.95), GTPBP4 (0.97), KPNA2 (0.88), LYAR (0.92), MRPS12 (0.92), MRTO4 (0.91), MYBBP1A (0.92), NAF1 (0.94), NAT10 (0.97), NGDN (0.94), NHP2 (0.99), NOL7 (0.94), NOLC1 (0.98), NOP10 (0.93), NOP2 (0.98), PA2G4 (0.91), PIH1D1 (0.89), PNO1 (0.95), POLR1A (0.91), POLR1E (0.93), RPL11 (0.88), RPL5 (0.93), RPL7 (0.93), RPL7A (0.89), RPS17 (0.94), RPS19 (0.93), RPS27A (0.89), RPS4X (0.93), RRP12 (0.91), RRP1B (0.94), RRS1 (0.92), RSL1D1 (0.88), RUVBL1 (0.90), WDR12 (0.91), XPO1 (0.88), ZNHIT6 (0.89).